Galactose metabolism in Planctopirus limnophila DSM 3776

Class: Carbohydrate metabolism. Proteins placed by automatic annotation (unreviewed entries).

Other members. Genes: Plim_1971 (D5SXW4)
